Fatty acid beta-oxidation in Hemiprocne comata

Class: Lipid metabolism. Proteins placed by automatic annotation (unreviewed entries).

Member: carnitine O-palmitoyltransferase (EC 2.3.1.21). Genes: Cpt1a (HEMCOM_R06894, A0A7K9DR82)
  (R)-carnitine + hexadecanoyl-CoA = O-hexadecanoyl-(R)-carnitine + CoA [RHEA:12661]
Member: carnitine O-palmitoyltransferase (EC 2.3.1.21); carnitine O-octanoyltransferase (EC 2.3.1.137). Genes: Cpt2 (HEMCOM_R00306, A0A7K9DPM9)
  (R)-carnitine + hexadecanoyl-CoA = O-hexadecanoyl-(R)-carnitine + CoA [RHEA:12661]
  octanoyl-CoA + (R)-carnitine = O-octanoyl-(R)-carnitine + CoA [RHEA:17177]
  4,8-dimethylnonanoyl-CoA + (R)-carnitine = O-4,8-dimethylnonanoyl-(R)-carnitine + CoA [RHEA:44860]
  tetradecanoyl-CoA + (R)-carnitine = O-tetradecanoyl-(R)-carnitine + CoA [RHEA:44832]
  (5Z)-tetradecenoyl-CoA + (R)-carnitine = O-(5Z)-tetradecenoyl-(R)-carnitine + CoA [RHEA:44852]
  eicosanoyl-CoA + (R)-carnitine = O-eicosanoyl-(R)-carnitine + CoA [RHEA:44844]
  (R)-carnitine + (9Z)-octadecenoyl-CoA = O-(9Z)-octadecenoyl-(R)-carnitine + CoA [RHEA:44856]
  (9Z)-tetradecenoyl-CoA + (R)-carnitine = O-(9Z)-tetradecenoyl-(R)-carnitine + CoA [RHEA:44848]
  dodecanoyl-CoA + (R)-carnitine = O-dodecanoyl-R-carnitine + CoA [RHEA:40279]
  decanoyl-CoA + (R)-carnitine = O-decanoyl-(R)-carnitine + CoA [RHEA:44828]
  (R)-carnitine + octadecanoyl-CoA = O-octadecanoyl-(R)-carnitine + CoA [RHEA:44840]
Member: enoyl-CoA hydratase (EC 4.2.1.17); long-chain-3-hydroxyacyl-CoA dehydrogenase (EC 1.1.1.211). Genes: Hadha (HEMCOM_R01951, A0A7K9D635)
  a (3S)-3-hydroxyacyl-CoA = a (2E)-enoyl-CoA + H2O [RHEA:16105]
  a 4-saturated-(3S)-3-hydroxyacyl-CoA = a (3E)-enoyl-CoA + H2O [RHEA:20724]
  (3S)-hydroxyhexadecanoyl-CoA + NAD(+) = 3-oxohexadecanoyl-CoA + NADH + H(+) [RHEA:31159]
  (3S)-hydroxydecanoyl-CoA + NAD(+) = 3-oxodecanoyl-CoA + NADH + H(+) [RHEA:31187]
  (3S)-hydroxyoctanoyl-CoA + NAD(+) = 3-oxooctanoyl-CoA + NADH + H(+) [RHEA:31195]
  (3S)-hydroxyhexadecanoyl-CoA = (2E)-hexadecenoyl-CoA + H2O [RHEA:31163]
  (3S)-3-hydroxydodecanoyl-CoA + NAD(+) = 3-oxododecanoyl-CoA + NADH + H(+) [RHEA:31179]
  (3S)-hydroxyoctanoyl-CoA = (2E)-octenoyl-CoA + H2O [RHEA:31199]
  (3S)-hydroxytetradecanoyl-CoA + NAD(+) = 3-oxotetradecanoyl-CoA + NADH + H(+) [RHEA:31167]
  (3S)-3-hydroxydodecanoyl-CoA = (2E)-dodecenoyl-CoA + H2O [RHEA:31075]
  a long-chain (3S)-3-hydroxy fatty acyl-CoA + NAD(+) = a long-chain 3-oxo-fatty acyl-CoA + NADH + H(+) [RHEA:52656]
  1'-[1,2-di-(9Z,12Z-octadecadienoyl)-sn-glycero-3-phospho]-3'-[1-(9Z,12Z-octadecadienoyl)-sn-glycero-3-phospho]-glycerol + hexadecanoyl-CoA = 1'-[1,2-di-(9Z,12Z-octadecadienoyl)-sn-glycero-3-phospho]-3'-[1-(9Z,12Z-octadecadienoyl)-2-hexadecanoyl-sn-glycero-3-phospho]-glycerol + CoA [RHEA:43680]
  1'-[1,2-di-(9Z,12Z-octadecadienoyl)-sn-glycero-3-phospho]-3'-[1-(9Z,12Z-octadecadienoyl)-sn-glycero-3-phospho]-glycerol + (9Z)-octadecenoyl-CoA = 1'-[1,2-di-(9Z,12Z-octadecadienoyl)-sn-glycero-3-phospho]-3'-[1-(9Z,12Z-octadecadienoyl)-2-(9Z-octadecenoyl)-sn-glycero-3-phospho]-glycerol + CoA [RHEA:43676]
  1'-[1,2-di-(9Z,12Z-octadecadienoyl)-sn-glycero-3-phospho]-3'-[1-(9Z,12Z-octadecadienoyl)-sn-glycero-3-phospho]-glycerol + (9Z,12Z)-octadecadienoyl-CoA = 1',3'-bis-[1,2-di-(9Z,12Z-octadecadienoyl)-sn-glycero-3-phospho]-glycerol + CoA [RHEA:43672]
Member: carnitine O-octanoyltransferase (EC 2.3.1.137). Genes: Crot (HEMCOM_R12092, A0A7K9DF77)
  octanoyl-CoA + (R)-carnitine = O-octanoyl-(R)-carnitine + CoA [RHEA:17177]
  4,8-dimethylnonanoyl-CoA + (R)-carnitine = O-4,8-dimethylnonanoyl-(R)-carnitine + CoA [RHEA:44860]
Other members. Genes: Hsd17b4 (HEMCOM_R08525, A0A7K9CYM3)
